# Cornified envelope formation - Kwoniella shivajii
KEGG pathway ksh04382
Organism: Kwoniella shivajii (Eukaryotes > Fungi > Basidiomycetes > Tremellomycetes)
Projected from a reference pathway through KEGG orthologs, so not all of it need apply to this organism.
Class: Organismal Systems > Development and regeneration

## Genes
IL334_002716 (87954847): (RefSeq) uncharacterized protein [K00654; EC 2.3.1.50]
IL334_007511 (87959641): (RefSeq) uncharacterized protein [K00654; EC 2.3.1.50]
IL334_005743 (87957873): (RefSeq) uncharacterized protein [K04708; EC 1.1.1.102]
IL334_002358 (87954489): (RefSeq) uncharacterized protein [K00720; EC 2.4.1.80]
IL334_005378 (87957509): (RefSeq) serine/threonine-protein phosphatase PP2A catalytic subunit [K04382; EC 3.1.3.16]
IL334_001276 (87953407): (RefSeq) uncharacterized protein [K03456]
IL334_005904 (87958034): (RefSeq) protein phosphatase PP2A regulatory subunit [K04354]
IL334_002587 (87954718): (RefSeq) uncharacterized protein [K11584]
IL334_007445 (87959575): (RefSeq) uncharacterized protein [K01372; EC 3.4.22.40]
